# Carbohydrate metabolism > nucleotide sugar biosynthesis > UDP-D-glucuronic acid biosynthesis

Organism: Arabidopsis thaliana
Source: MapMan bin assignment (MapMan store resource 532)

Carbohydrate metabolism > nucleotide sugar biosynthesis > UDP-D-glucuronic acid biosynthesis > UDP-D-glucose 6-dehydrogenase (5):
- AT3G01010 (UDP-glucose/GDP-mannose dehydrogenase family protein)
- UDG4 (UDP-glucose 6-dehydrogenase family protein)
- UGD1 (UDP-glucose dehydrogenase 1)
- UGD2 (UDP-glucose 6-dehydrogenase family protein)
- UGD3 (UDP-glucose 6-dehydrogenase family protein)

Carbohydrate metabolism > nucleotide sugar biosynthesis > UDP-D-glucuronic acid biosynthesis > myo-inositol oxidation pathway (MIOP) (7):
AT5G14470, GLCAK, MIOX1, MIOX2, MIOX4, MIOX5, USP

Identifier: 3.13.3
Parent bin: Carbohydrate metabolism > nucleotide sugar biosynthesis
Child terms with annotated genes: Carbohydrate metabolism > nucleotide sugar biosynthesis > UDP-D-glucuronic acid biosynthesis > UDP-D-glucose 6-dehydrogenase (5); Carbohydrate metabolism > nucleotide sugar biosynthesis > UDP-D-glucuronic acid biosynthesis > myo-inositol oxidation pathway (MIOP) (7)
